Pathway: Ribosome - Virgibacillus salarius
KEGG pathway vss03010
Organism: Virgibacillus salarius (Prokaryotes > Bacteria > Bacilli > Virgibacillus)
The steps and any description are KEGG's general ones. This genome's genes are matched to them by orthology.
Only part of this genome's gene assignments is listed here.
Class: Genetic Information Processing > Translation

## Genes
* rplA (PD280_05345): large subunit ribosomal protein L1 [K02863]
* rplJ (PD280_05340): large subunit ribosomal protein L10 [K02864]
* rplK (PD280_05350): large subunit ribosomal protein L11 [K02867]
* rplM (PD280_05120): 50S ribosomal protein L13 [K02871]
* rplN (PD280_05235): large subunit ribosomal protein L14 [K02874]
* rplO (PD280_05190): large subunit ribosomal protein L15 [K02876]
* rplP (PD280_05250): large subunit ribosomal protein L16 [K02878]
* rplQ (PD280_05145): large subunit ribosomal protein L17 [K02879]
* rplR (PD280_05205): large subunit ribosomal protein L18 [K02881]
* rplT (PD280_14140): large subunit ribosomal protein L20 [K02887]
* rplU (PD280_14600): large subunit ribosomal protein L21 [K02888]
* rplV (PD280_05260): large subunit ribosomal protein L22 [K02890]
* rplW (PD280_05275): large subunit ribosomal protein L23 [K02892]
* rplX (PD280_05230): large subunit ribosomal protein L24 [K02895]
* rpmA (PD280_14610): large subunit ribosomal protein L27 [K02899]
* rpmB (PD280_18295): large subunit ribosomal protein L28 [K02902]
* rpmC (PD280_05245): large subunit ribosomal protein L29 [K02904]
* rplC (PD280_05285): large subunit ribosomal protein L3 [K02906]
* rpmD (PD280_05195): large subunit ribosomal protein L30 [K02907]
* rpmG (PD280_05365): large subunit ribosomal protein L33 [K02913]
* rpmG (PD280_15350): large subunit ribosomal protein L33 [K02913]
* rpmH (PD280_06530): large subunit ribosomal protein L34 [K02914]
* rpmI (PD280_14135): large subunit ribosomal protein L35 [K02916]
* rpmJ (PD280_05165): large subunit ribosomal protein L36 [K02919]
* rplE (PD280_05225): large subunit ribosomal protein L5 [K02931]
* rplL (PD280_05335): large subunit ribosomal protein L7/L12 [K02935]
* rplI (PD280_06700): large subunit ribosomal protein L9 [K02939]
* rpsK (PD280_05155): small subunit ribosomal protein S11 [K02948]
* rpsM (PD280_05160): small subunit ribosomal protein S13 [K02952]
* rpsN (PD280_20075): small subunit ribosomal protein S14 [K02954]
* rpsO (PD280_17830): small subunit ribosomal protein S15 [K02956]
* rpsP (PD280_18200): small subunit ribosomal protein S16 [K02959]
* rpsR (PD280_06655): small subunit ribosomal protein S18 [K02963]
* rpsS (PD280_05265): small subunit ribosomal protein S19 [K02965]
* rpsB (PD280_17915): small subunit ribosomal protein S2 [K02967]
* rpsT (PD280_15015): small subunit ribosomal protein S20 [K02968]
* rpsU (PD280_15090): small subunit ribosomal protein S21 [K02970]
* rpsC (PD280_05255): small subunit ribosomal protein S3 [K02982]
* rpsD (PD280_13795): small subunit ribosomal protein S4 [K02986]
* rpsE (PD280_05200): small subunit ribosomal protein S5 [K02988]
* rpsF (PD280_06645): small subunit ribosomal protein S6 [K02990]
* rpsG (PD280_05305): small subunit ribosomal protein S7 [K02992]
* rpsH (PD280_05215): small subunit ribosomal protein S8 [K02994]
* rpsI (PD280_05115): small subunit ribosomal protein S9 [K02996]
